Pathway: Efferocytosis - Candidatus Filomicrobium marinum Y
KEGG pathway fiy04148
Organism: Candidatus Filomicrobium marinum Y (Prokaryotes > Bacteria > Alphaproteobacteria > Filomicrobium)
The steps and any description are KEGG's general ones. This genome's genes are matched to them by orthology.
Class: Cellular Processes > Transport and catabolism

## Genes
- BN1229_v1_3320: Decarboxylase [K01581; EC 4.1.1.17]
- petA (BN1229_v1_2413): Ubiquinol-cytochrome c reductase iron-sulfur subunit [K00411; EC 7.1.1.8]
